A KEGG organism pathway
Organism: Yersinia ruckeri YRB (Prokaryotes > Bacteria > Enterobacteria > Yersinia)
Derived from the reference map by orthology, which does not show that the pathway is active here.

Reaction sequence 1 (genes listed for only part of it):
Step 1: L-Glutamate => 4-Aminobutanoate. L-Glutamate <=> 4-Aminobutanoate + CO2 (R00261, EC 4.1.1.15). Catalysed by glutamate decarboxylase: BD65_622.
Step 2: 4-Aminobutanoate <=> Succinate semialdehyde. Reaction R01648 or R10178. No gene is listed for this step.
Step 3: Succinate semialdehyde => Succinate. Succinate semialdehyde + NAD+ + H2O <=> Succinate + NADH + H+ (R00713, EC 1.2.1.16). Catalysed by succinate-semialdehyde dehydrogenase / glutarate-semialdehyde dehydrogenase: BD65_1536. Alternatively: Succinate semialdehyde + NADP+ + H2O <=> Succinate + NADPH + H+ (R00714, EC 1.2.1.16, 1.2.1.79). Catalysed by succinate-semialdehyde dehydrogenase / glutarate-semialdehyde dehydrogenase: BD65_1536.

Further reactions:
* L-Glutamate <=> Ammonia + 2-Oxoglutarate. L-Glutamate + NADP+ + H2O <=> 2-Oxoglutarate + Ammonia + NADPH + H+ (R00248, EC 1.4.1.13, 1.4.1.4). Catalysed by glutamate dehydrogenase (NADP+): BD65_2103; glutamate synthase (NADPH) large chain: BD65_1489; glutamate synthase (NADPH) small chain: gltD (BD65_1490).
* L-Glutamine + 2-Oxoglutarate => L-Glutamate. 2 L-Glutamate + NADP+ <=> L-Glutamine + 2-Oxoglutarate + NADPH + H+ (R00114, EC 1.4.1.13). Catalysed by glutamate synthase (NADPH) large chain: BD65_1489; glutamate synthase (NADPH) small chain: gltD.
* L-Glutamate => L-Glutamine. ATP + L-Glutamate + Ammonia <=> ADP + Orthophosphate + L-Glutamine (R00253, EC 6.3.1.2). Catalysed by glutamine synthetase: glnA (BD65_1950).
* L-Glutamine => Ammonia + L-Glutamate. L-Glutamine + H2O <=> L-Glutamate + Ammonia (R00256, EC 3.5.1.2, 6.3.5.5). Catalysed by glutaminase: glsA (BD65_1318), glsA (BD65_624); carbamoyl-phosphate synthase large subunit: carB (BD65_2513); carbamoyl-phosphate synthase small subunit: carA (BD65_2512).
* L-Glutamine => Carbamoyl phosphate. 2 ATP + L-Glutamine + HCO3- + H2O <=> 2 ADP + Orthophosphate + L-Glutamate + Carbamoyl phosphate (R00575, EC 6.3.5.5). Catalysed by carbamoyl-phosphate synthase large subunit: carB; carbamoyl-phosphate synthase small subunit: carA.
* L-Glutamine => D-Glucosamine 6-phosphate. L-Glutamine + D-Fructose 6-phosphate <=> L-Glutamate + D-Glucosamine 6-phosphate (R00768, EC 2.6.1.16). Catalysed by glutamine---fructose-6-phosphate transaminase (isomerizing): glmS (BD65_1992).
* L-Glutamine => 5-Phosphoribosylamine. 5-Phosphoribosylamine + Diphosphate + L-Glutamate <=> L-Glutamine + 5-Phospho-alpha-D-ribose 1-diphosphate + H2O (R01072, EC 2.4.2.14). Catalysed by amidophosphoribosyltransferase: purF (BD65_871).
* (S)-1-Pyrroline-5-carboxylate <=> L-Glutamate. (S)-1-Pyrroline-5-carboxylate + NAD+ + 2 H2O <=> L-Glutamate + NADH + H+ (R00707, EC 1.2.1.88). Catalysed by RHH-type transcriptional regulator, proline utilization regulon repressor / proline dehydrogenase / delta 1-pyrroline-5-carboxylate dehydrogenase: BD65_658.
* (S)-1-Pyrroline-5-carboxylate <=> L-Glutamate. (S)-1-Pyrroline-5-carboxylate + NADP+ + 2 H2O <=> L-Glutamate + NADPH + H+ (R00708, EC 1.2.1.88). Catalysed by RHH-type transcriptional regulator, proline utilization regulon repressor / proline dehydrogenase / delta 1-pyrroline-5-carboxylate dehydrogenase: BD65_658.
* L-Alanine <=> Pyruvate. L-Alanine + 2-Oxoglutarate <=> Pyruvate + L-Glutamate (R00258, EC 2.6.1.2). Catalysed by alanine-synthesizing transaminase: BD65_849.
* L-Aspartate <=> Oxaloacetate. L-Aspartate + 2-Oxoglutarate <=> Oxaloacetate + L-Glutamate (R00355, EC 2.6.1.1). Catalysed by aspartate aminotransferase: aspC (BD65_3264).
* L-Aspartate => Oxaloacetate. L-Aspartate + H2O + Oxygen <=> Oxaloacetate + Ammonia + Hydrogen peroxide (R00357, EC 1.4.3.16). Catalysed by L-aspartate oxidase: nadB (BD65_1089).
* L-Aspartate => L-Asparagine. ATP + L-Aspartate + Ammonia <=> AMP + Diphosphate + L-Asparagine (R00483, EC 6.3.1.1). Catalysed by aspartate--ammonia ligase: asnA (BD65_1977).
* L-Asparagine => L-Aspartate. L-Asparagine + H2O <=> L-Aspartate + Ammonia (R00485, EC 3.5.1.1). Catalysed by L-asparaginase: ansA (BD65_231), ansB (BD65_3240).
* L-Aspartate => Fumarate. L-Aspartate <=> Fumarate + Ammonia (R00490, EC 4.3.1.1). Catalysed by aspartate ammonia-lyase: aspA (BD65_2261).
* L-Aspartate <=> L-Asparagine. ATP + L-Aspartate + L-Glutamine + H2O <=> AMP + Diphosphate + L-Asparagine + L-Glutamate (R00578, EC 6.3.5.4). Catalysed by asparagine synthase (glutamine-hydrolysing): asnB (BD65_2992).
* L-Aspartate => N6-(1,2-Dicarboxyethyl)-AMP. GTP + IMP + L-Aspartate <=> GDP + Orthophosphate + N6-(1,2-Dicarboxyethyl)-AMP (R01135, EC 6.3.4.4). Catalysed by adenylosuccinate synthase: purA (BD65_2299).
* N6-(1,2-Dicarboxyethyl)-AMP => Fumarate. N6-(1,2-Dicarboxyethyl)-AMP <=> Fumarate + AMP (R01083, EC 4.3.2.2). Catalysed by adenylosuccinate lyase: purB (BD65_85).
* L-Aspartate => N-Carbamoyl-L-aspartate. Carbamoyl phosphate + L-Aspartate <=> Orthophosphate + N-Carbamoyl-L-aspartate (R01397, EC 2.1.3.2). Catalysed by aspartate carbamoyltransferase catalytic subunit: pyrB (BD65_1521); aspartate carbamoyltransferase regulatory subunit: pyrI (BD65_1522).
* L-Aspartate => N-(L-Arginino)succinate. ATP + L-Citrulline + L-Aspartate <=> AMP + Diphosphate + N-(L-Arginino)succinate (R01954, EC 6.3.4.5). Catalysed by argininosuccinate synthase: argG (BD65_1823).
* N-(L-Arginino)succinate => Fumarate. N-(L-Arginino)succinate <=> Fumarate + L-Arginine (R01086, EC 4.3.2.1). Catalysed by argininosuccinate lyase: argH (BD65_1822).

Compounds on the reference map, across all species:
Ammonia; Pyruvate; L-Glutamate; 2-Oxoglutarate; Oxaloacetate; L-Alanine; Succinate; L-Aspartate; L-Glutamine; Fumarate; L-Asparagine; Citrate; Carbamoyl phosphate; Succinate semialdehyde; 4-Aminobutanoate; D-Glucosamine 6-phosphate; D-Aspartate; N-Carbamoyl-L-aspartate; 2-Oxoglutaramate; N-Acetyl-L-aspartate; 2-Oxosuccinamate; 5-Phosphoribosylamine; N-(L-Arginino)succinate; N6-(1,2-Dicarboxyethyl)-AMP; (S)-1-Pyrroline-5-carboxylate; N-Acetylaspartylglutamate; beta-Citryl-L-glutamate; N-Acetylaspartylglutamylglutamate

The pathway described above: Alanine, aspartate and glutamate metabolism - Yersinia ruckeri YRB
KEGG pathway yru00250
Class: Metabolism > Amino acid metabolism

Related pathways:
* Glycolysis / Gluconeogenesis; Citrate cycle (TCA cycle); Arginine biosynthesis; Purine metabolism; Pyrimidine metabolism; Glycine, serine and threonine metabolism; Monobactam biosynthesis; Lysine biosynthesis; Arginine and proline metabolism; Histidine metabolism; beta-Alanine metabolism; Cyanoamino acid metabolism; D-Amino acid metabolism; Glutathione metabolism; Amino sugar and nucleotide sugar metabolism; Pyruvate metabolism; Glyoxylate and dicarboxylate metabolism; Butanoate metabolism; C5-Branched dibasic acid metabolism; Nicotinate and nicotinamide metabolism; Pantothenate and CoA biosynthesis; Porphyrin metabolism; Nitrogen metabolism
